Organism: Mus musculus
Source: Rat Genome Database Pathway Ontology annotations
Evidence codes: ISO sequence orthology

Genes annotated directly: ISO from SMPDB (19):
Cth Mthfr Chdh Cbs Mat2a Mtap Mars1 Msrb2 Bhmt Srm Mat2b Ahcy Mtr Il4i1 Amd1 Mtfmt Dnmt1 Shmt1 Msrb3

Pathway: homocystinuria pathway
An autosomal recessive condition downstream of homocysteine and involving alterations in the transsulfuration pathway. Usually, it is due to defects in the first enzyme of the transsulfuration pathway, cystathione beta synthase.
Identifier: PW:0001841
Synonyms: CBS deficiency pathway; cystathionine synthase deficiency pathway; homocystinuria disease pathway
Parent terms: is a hyperhomocysteinemia pathway
Child terms with annotated genes: methylenetetrahydrofolate reductase deficiency pathway (19)
